AGORA2 Anaerococcus prevotii ACS 065 V Col13: Pyruvate metabolism
Organism: Anaerococcus prevotii ACS 065 V Col13
16 reactions and 31 genes.

1. aldehyde dehydrogenase (aminoacetaldehyde, nad[c]), EC 1.2.1.3
   Aminoacetaldehyde + H2O + NAD+ ⇌ Glycine + 2 H+ + NADH  (cytosol)
   Genes: WP_004835291.1 or WP_004833758.1 or WP_004835363.1 or HMPREF9290_RS06210 or HMPREF9290_RS00230
   MetaNetX MNXR27865

2. (R)-Acetoin racemase
   (R)-Acetoin ⇌ (S)-Acetoin  (cytosol)
   Genes: WP_004834941.1 or WP_004835116.1 or HMPREF9290_RS04815 or HMPREF9290_RS05890

3. alcohol dehydrogenase (butanol), EC 1.1.1.-
   butanol + NAD+ ⇌ Butanal + H+ + NADH  (cytosol)
   Genes: unknown gene and HMPREF9290_RS02265
   MetaNetX MNXR15352

4. Lactaldehyde Dehydrogenase, EC 1.2.1.22
   H2O + (S)-lactaldehyde + NAD+ → 2 H+ + L-lactate + NADH  (cytosol)
   Genes: HMPREF9290_RS06615
   Rhea 14280; KEGG R01446; MetaNetX MNXR101018

5. S lactate acetaldehyde lyase formate forming
   L-lactate → Acetaldehyde + Formate  (cytosol)
   Genes: HMPREF9290_RS04985 or HMPREF9290_RS03390

6. L-Lactate dehydrogenase, irreversible
   2 Ferricytochrome c + L-lactate → 2 Ferrocytochrome C + 2 H+ + Pyruvate  (cytosol)
   Genes: HMPREF9290_RS06560 or WP_004834125.1 or HMPREF9290_RS02615 or WP_004835256.1

7. Pyruvate-flavodoxin oxidoreductase (EC 1.2.7.-), EC 1.2.7.1
   Acetyl-CoA + CO2 + Reduced ferredoxin ⇌ CoA + Oxidized ferredoxin + H+ + Pyruvate  (cytosol)
   Genes: HMPREF9290_RS02605 or HMPREF9290_RS02520
   MetaNetX MNXR84837

8. L-Lactate dehydrogenase (ubiquinone), EC 1.1.2.3
   L-lactate + Ubiquinone-8 → Pyruvate + Ubiquinol-8  (cytosol)
   Genes: HMPREF9290_RS02615 or WP_004835256.1 or WP_004834125.1 or HMPREF9290_RS06560
   MetaNetX MNXR55668

9. L-Lactate dehydrogenase (menaquinone), EC 1.1.2.3
   L-lactate + Menaquinone 8 → Menaquinol 8 + Pyruvate  (cytosol)
   Genes: WP_004835256.1 or HMPREF9290_RS02615 or HMPREF9290_RS06560 or WP_004834125.1
   MetaNetX MNXR69304

10. Malic Enzyme (NADP), EC 1.1.1.40
   L-malate + NADP+ → CO2 + NADPH + Pyruvate  (cytosol)
   Genes: HMPREF9290_RS06955
   Rhea 18256; KEGG R00216; MetaNetX MNXR101443

11. phosphotransacetylase, EC 2.3.1.8
   Acetyl-CoA + phosphate ⇌ Acetyl phosphate + CoA  (cytosol)
   Genes: WP_004834982.1 or HMPREF9290_RS05235
   MetaNetX MNXR4502

12. acetate kinase, EC 2.7.2.1
   Acetate + ATP ⇌ Acetyl phosphate + ADP  (cytosol)
   Genes: HMPREF9290_RS05960 or WP_004835196.1
   MetaNetX MNXR390

13. acylphosphatase (2), EC 3.6.1.7
   Acetyl phosphate + H2O → Acetate + H+ + phosphate  (cytosol)
   Genes: HMPREF9290_RS02055
   MetaNetX MNXR461

14. Pyrophosphate:acetate phosphotransferase
   Acetate + Diphosphate → Acetyl phosphate + phosphate  (cytosol)
   Genes: HMPREF9290_RS05020 or WP_004834957.1
   MetaNetX MNXR8294

15. Hydroxyacylglutathione Hydrolase, EC 3.1.2.6
   H2O + (R)-S-lactoylglutathionate(1-) → Reduced glutathione + H+ + D-lactate  (cytosol)
   Genes: HMPREF9290_RS01865 or WP_004834565.1
   Rhea 25248; KEGG R01736; MetaNetX MNXR100353

16. Lactoylglutathione Lyase, EC 4.4.1.5
   Reduced glutathione + methylglyoxal → (R)-S-lactoylglutathionate(1-)  (cytosol)
   Genes: WP_004834396.1 or HMPREF9290_RS01555
   Rhea 19072; KEGG R02530; MetaNetX MNXR100355